One subsystem of EMBL GEMs Trichodesmium erythraeum IMS101, a genome-scale metabolic model of Trichodesmium erythraeum IMS101: 3 reactions and 2 genes.
The model file names no subsystems; reactions are grouped by the subsystem or pathway that their identifiers have in BiGG, VMH, KEGG or MetaCyc, so a group may be only a fragment of its pathway.

- L-Homoserine + NAD+ <-> L-Aspartate 4-semialdehyde + H+ + NADH in the cytosol. HSDx (EC 1.1.1.3), encoded by WP_011613860.1.
- L-Allo-threonine -> Acetaldehyde + Glycine in the cytosol. L-allo-Threonine Aldolase (EC 4.1.2.5), encoded by WP_011611295.1.
- L-Threonine -> Acetaldehyde + Glycine in the cytosol. Threonine aldolase (EC 4.1.2.5), encoded by WP_011611295.1.

Subsystem: Glycine, serine, alanine, and threonine metabolism